pAo_NRRL_3488 (panAsp-GEM): Riboflavin, FMN and FAD metabolism
Organism: Aspergillus oryzae
11 reactions and 12 genes.

- GTP + 3 H2O => 2,5-diamino-6-hydroxy-4-(5'-phosphoribosylamino)-pyrimidine + formate + diphosphate in the cytoplasm. GTP cyclohydrolase II (EC 3.5.4.25), encoded by cluster_3762 or cluster_9171.
- 2,5-diamino-6-hydroxy-4-(5'-phosphoribosylamino)-pyrimidine + H2O => 5-amino-6-(5-phosphoribosylamino)uracil + NH3 in the cytoplasm. Diaminohydroxyphosphoribosylaminopyrimidine deaminase (EC 3.5.4.26), no gene assigned.
- 5-amino-6-(5-phosphoribosylamino)uracil + NADPH => 5-amino-6-(5'-phosphoribitylamino)uracil + NADP(+) in the cytoplasm. 5-amino-6-(5-phosphoribosylamino)uracil reductase (EC 1.1.1.193), encoded by cluster_5298.
- 5-amino-6-(5'-phosphoribitylamino)uracil + H2O => 5-amino-6-ribityluracil + phosphate in the cytoplasm. Pyrimidine phosphatase (EC 3.1.3.-), no gene assigned.
- 5-amino-6-ribityluracil + 2-hydroxy-3-oxobutyl phosphate => 6,7-dimethyl-8-(1-D-ribityl)lumazine + 2 H2O + phosphate in the cytoplasm. 6,7-dimethyl-8-ribityllumazine synthase, encoded by cluster_14509.
- 6,7-dimethyl-8-(1-D-ribityl)lumazine => 5-amino-6-ribityluracil + riboflavin in the cytoplasm. 6,7-dimethyl-8-ribityllumazine synthase (EC 2.5.1.9), encoded by cluster_14509 or cluster_15472.
- ATP + riboflavin => ADP + FMN in the cytoplasm. Riboflavin kinase (EC 2.7.1.26), encoded by cluster_4645.
- ATP + FMN => FAD + diphosphate in the cytoplasm. FMN adenylyltransferase (EC 2.7.7.2), encoded by cluster_7547.
- FMN + H2O => phosphate + riboflavin in the cytoplasm. Acid phosphatase (EC 3.1.3.2), encoded by cluster_5813 or cluster_6101.
- D-ribulose 5-phosphate => 2-hydroxy-3-oxobutyl phosphate + formate in the cytoplasm. 3,4-dihydroxy-2-butanone 4-phosphate synthase, encoded by cluster_14391.
- FMN + H2O => phosphate + riboflavin in the extracellular. Acid phosphatase (EC 3.1.3.2), encoded by cluster_2853 or cluster_6515.